L-phenylalanine degradation in Acromyrmex charruanus

Class: Amino-acid degradation. Proteins placed by automatic annotation (unreviewed entries).

Sub-pathway: acetoacetate and fumarate from L-phenylalanine
Step 1 of 6: phenylalanine 4-monooxygenase (EC 1.14.16.1). Genes: Hn (G6Z76_0002772, A0A836FQ19)
  (6R)-L-erythro-5,6,7,8-tetrahydrobiopterin + L-phenylalanine + O2 = (4aS,6R)-4a-hydroxy-L-erythro-5,6,7,8-tetrahydrobiopterin + L-tyrosine [RHEA:20273]
Step 2 of 6: tyrosine transaminase (EC 2.6.1.5); aromatic-amino-acid transaminase (EC 2.6.1.57). Genes: Tat (G6Z76_0009432, A0A836KEC8)
  L-tyrosine + 2-oxoglutarate = 3-(4-hydroxyphenyl)pyruvate + L-glutamate [RHEA:15093]
Step 4 of 6: homogentisate 1,2-dioxygenase (EC 1.13.11.5). Genes: Hgo (G6Z76_0012271, A0A836K6K5)
  homogentisate + O2 = 4-maleylacetoacetate + H(+) [RHEA:15449]
Step 5 of 6: maleylacetoacetate isomerase (EC 5.2.1.2). Genes: Gstz2_0 (G6Z76_0007801, A0A836GCM1), Gstz2_1 (G6Z76_0007802, A0A836GDI3)
  4-maleylacetoacetate = 4-fumarylacetoacetate [RHEA:14817]
Step 6 of 6: fumarylacetoacetase (EC 3.7.1.2). Genes: Fah (G6Z76_0005103, A0A836GKR8)
  4-fumarylacetoacetate + H2O = acetoacetate + fumarate + H(+) [RHEA:10244]
